Carbohydrate-active enzymes of one genome, by CAZy family (locus or protein name [GenBank protein]).
Glycoside Hydrolases (GH) in 46 proteins; GlycosylTransferases (GT) in 43 proteins; Polysaccharide Lyases (PL) in 7 proteins; Carbohydrate Esterases (CE) in 4 proteins; Carbohydrate-Binding Modules (CBM) in 11 proteins

GH1 (7): QJR62_04755 [WWU07650.1]; QJR62_00530 [WWU06858.1]; QJR62_06045 [WWU07885.1]; QJR62_06935 [WWU08046.1]; QJR62_10335 [WWU04919.1]; QJR62_06375 [WWU07943.1]; QJR62_05940 (AscB) [WWU07865.1]
GH2 (1): QJR62_12110 [WWU05247.1]
GH3 (2): QJR62_08080 (NagZ) [WWU08260.1]; QJR62_02635 [WWU07255.1]
GH4 (2): QJR62_01260 [WWU06999.1]; QJR62_15420 [WWU05859.1]
GH5+CBM35 (1): QJR62_00525 [WWU06857.1]
GH8 (1): QJR62_00690 (BcsZ) [WWU06886.1]
GH13 (3): QJR62_00275 [WWU06810.1]; QJR62_11615 (AmyA) [WWU05155.1]; QJR62_02215 (TreC) [WWU07174.1]
GH18 (1): QJR62_20705 [WWU08920.1]
GH20 (1): QJR62_14095 [WWU05612.1]
GH23 (4): QJR62_10910 [WWU05022.1]; QJR62_03465 (MltC) [WWU07412.1]; QJR62_05015 (MltF) [WWU07700.1]; QJR62_17300 (SltY) [WWU06198.1]
GH23+CBM50+CBM50 (1): QJR62_04510 (MltD) [WWU08668.1]
GH24 (3): QJR62_08250 [WWU08292.1]; QJR62_08770 [WWU08390.1]; QJR62_14600 [WWU05705.1]
GH28 (1): QJR62_19675 [WWU06615.1]
GH31 (1): QJR62_03845 [WWU07481.1]
GH32 (2): QJR62_17480 [WWU06231.1]; QJR62_08215 [WWU08285.1]
GH73 (1): QJR62_11915 (FlgJ) [WWU05209.1]
GH77 (1): QJR62_01070 (MalQ) [WWU06962.1]
GH102 (1): QJR62_04115 (MltA) [WWU07531.1]
GH103 (2): QJR62_09165 [WWU08467.1]; QJR62_05970 (MltB) [WWU07871.1]
GH171 (1): QJR62_02645 [WWU07257.1]
GH186 (1): QJR62_07850 [WWU08703.1]
GHnc (1): QJR62_08025 (MltG) [WWU08251.1]
GT2 (10): QJR62_20165 [WWU06697.1]; QJR62_01350 [WWU07016.1]; QJR62_17230 [WWU06185.1]; QJR62_04445 [WWU07592.1]; QJR62_11390 (PgaC) [WWU05115.1]; QJR62_14885 [WWU05758.1]; QJR62_07855 (MdoH) [WWU08218.1]; QJR62_14880 [WWU05757.1]; QJR62_10805 (ArnC) [WWU05003.1]; QJR62_00680 (BcsA) [WWU06884.1]
GT2+GT4 (1): QJR62_17220 [WWU06183.1]
GT4 (5): QJR62_14875 [WWU05756.1]; QJR62_17200 [WWU06179.1]; QJR62_14870 [WWU05755.1]; QJR62_17525 [WWU06240.1]; QJR62_14855 [WWU05752.1]
GT5 (1): QJR62_01025 (GlgA) [WWU06953.1]
GT9 (4): QJR62_17580 (RfaQ) [WWU06250.1]; QJR62_20150 (RfaF) [WWU06695.1]; QJR62_01345 [WWU07015.1]; QJR62_20155 (RfaC) [WWU06696.1]
GT19 (1): QJR62_04275 (LpxB) [WWU07563.1]
GT26 (1): QJR62_19595 (WecG) [WWU06600.1]
GT28 (1): QJR62_16855 (MurG) [WWU06115.1]
GT30 (1): QJR62_20160 (WaaA) [WWU08819.1]
GT35 (2): QJR62_01065 (MalP) [WWU06961.1]; QJR62_01030 (GlgP) [WWU06954.1]
GT51 (4): QJR62_02415 (MtgA) [WWU07212.1]; QJR62_05190 (PbpC) [WWU07733.1]; QJR62_16560 (MrcB) [WWU06060.1]; QJR62_01160 (MrcA) [WWU06980.1]
GT56 (1): QJR62_19605 [WWU06602.1]
GT60 (1): QJR62_12600 [WWU05336.1]
GT83 (1): QJR62_10790 (ArnT) [WWU05000.1]
GT84+GH189+GH94 (1): QJR62_15410 [WWU05857.1]
GT107 (1): QJR62_17225 [WWU06184.1]
GT119 (2): QJR62_16860 (FtsW) [WWU06116.1]; QJR62_14275 (MrdB) [WWU05641.1]
GT120 (1): QJR62_19600 (WzyE) [WWU06601.1]
GT121 (2): QJR62_17575 (Waal-pS) [WWU06249.1]; QJR62_08200 (Waal-oS) [WWU08707.1]
GTnc (1): QJR62_17510 [WWU06237.1]
PL2 (2): QJR62_00710 [WWU06890.1]; QJR62_10990 [WWU05038.1]
PL17 (1): QJR62_18010 [WWU06328.1]
PL22 (1): QJR62_11040 (OgL) [WWU05048.1]
PL38 (3): QJR62_17980 [WWU06322.1]; QJR62_18005 [WWU06327.1]; QJR62_13445 [WWU05498.1]
CE4+GH153 (1): QJR62_11395 (PgaB) [WWU05116.1]
CE8 (1): QJR62_17495 [WWU06234.1]
CE9 (1): QJR62_14125 (NagA) [WWU05618.1]
CE11 (1): QJR62_16825 (LpxC) [WWU06109.1]
CBM5+CBM5+GH18 (1): QJR62_20700 [WWU08919.1]
CBM32 (1): QJR62_00715 [WWU06891.1]
CBM34+GH13 (1): QJR62_15315 (MalZ) [WWU05838.1]
CBM48+GH13 (2): QJR62_01010 (GlgB) [WWU06950.1]; QJR62_01015 (GlgX) [WWU06951.1]
CBM50 (3): QJR62_09070 (MepM) [WWU08448.1]; QJR62_11260 (ActS) [WWU08739.1]; QJR62_16330 (NlpD) [WWU08781.1]
CBM50+CBM50 (1): QJR62_18425 (AmiB) [WWU08799.1]

This is Yersinia enterocolitica Y194.